Organism: Pseudomonas segetis. Proteins placed by automatic annotation (unreviewed entries).

Sub-pathway: dimethylallyl diphosphate from (2E)-4-hydroxy-3-methylbutenyl diphosphate
Step 1 of 1: 4-hydroxy-3-methylbut-2-enyl diphosphate reductase (EC 1.17.7.4). Genes: ispH (SAMN05216255_2064, A0A239D3U1)
  dimethylallyl diphosphate + 2 oxidized [2Fe-2S]-[ferredoxin] + H2O = (2E)-4-hydroxy-3-methylbut-2-enyl diphosphate + 2 reduced [2Fe-2S]-[ferredoxin] + 2 H(+) [RHEA:24825]
  isopentenyl diphosphate + 2 oxidized [2Fe-2S]-[ferredoxin] + H2O = (2E)-4-hydroxy-3-methylbut-2-enyl diphosphate + 2 reduced [2Fe-2S]-[ferredoxin] + 2 H(+) [RHEA:24488]

Pathway: dimethylallyl diphosphate biosynthesis (isoprenoid biosynthesis) in Pseudomonas segetis.
